Cell wall organisation > sporopollenin > biosynthesis > long-chain fatty acid hydroxylase
Lactuca sativa, MapMan bin assignment (PLAZA 5.0)

Identifier: 21.8.1.8
Parent bin: Cell wall organisation > sporopollenin > biosynthesis

Genes assigned to this bin (1):
- Lsat_1_v5_gn_4_10820
